EMBL GEMs Lactobacillus uvarum DSM 19971: Glycolysis / Gluconeogenesis
Organism: Lactobacillus uvarum DSM 19971
19 reactions and 28 genes.
The model file names no subsystems; reactions are grouped by the subsystem or pathway that their identifiers have in BiGG, VMH, KEGG or MetaCyc, so a group may be only a fragment of its pathway.

1. Alcohol dehydrogenase (ethanol, NADP), EC 1.1.1.1, 1.1.1.184, 1.1.1.2
   Ethanol + NADP+ <-> Acetaldehyde + H+ + NADPH  (cytosol)
   Genes: WP_057738745.1

2. Enolase, EC 4.2.1.11
   D-Glycerate 2-phosphate <-> H2O + Phosphoenolpyruvate  (cytosol)
   Genes: WP_057735805.1 or WP_057737476.1

3. Pyruvate kinase, EC 2.7.1.40
   ADP + H+ + Phosphoenolpyruvate -> ATP + Pyruvate  (cytosol)
   Genes: WP_057736097.1

4. L-lactate dehydrogenase, EC 1.1.1.27
   L-Lactate + NAD+ <-> H+ + NADH + Pyruvate  (cytosol)
   Genes: WP_057736245.1 or WP_057736782.1 or WP_057738592.1

5. Pyruvate dehydrogenase, EC 2.3.1.12
   CoA + NAD+ + Pyruvate -> Acetyl-CoA + CO2 + NADH  (cytosol)
   Genes: (WP_057736235.1 and WP_057736236.1 and WP_057736237.1) or (WP_057736235.1 and WP_057736236.1 and WP_057736237.1 and WP_057736238.1)

6. Glycine-cleavage complex, EC 1.8.1.4
   NAD+ + Dihydrolipolprotein -> H+ + NADH + Lipoylprotein  (cytosol)
   Genes: WP_057736235.1

7. Phosphoglycerate mutase, EC 5.4.2.12
   D-Glycerate 2-phosphate <-> 3-Phospho-D-glycerate  (cytosol)
   Genes: WP_034988528.1 or WP_057735885.1 or WP_057736035.1 or WP_057736406.1 or WP_057737778.1

8. Phosphoglycerate kinase, EC 2.7.2.3
   3-Phospho-D-glycerate + ATP <-> 3-Phospho-D-glyceroyl phosphate + ADP  (cytosol)
   Genes: WP_057735807.1

9. Glyceraldehyde-3-phosphate dehydrogenase, EC 1.2.1.59
   Glyceraldehyde 3-phosphate + NAD+ + Phosphate <-> 3-Phospho-D-glyceroyl phosphate + H+ + NADH  (cytosol)
   Genes: WP_057735808.1

10. Fructose-bisphosphate aldolase, EC 4.1.2.13
   D-Fructose 1,6-bisphosphate <-> Dihydroxyacetone phosphate + Glyceraldehyde 3-phosphate  (cytosol)
   Genes: WP_057737264.1

11. Triose-phosphate isomerase, EC 5.3.1.1
   Dihydroxyacetone phosphate <-> Glyceraldehyde 3-phosphate  (cytosol)
   Genes: WP_057735806.1 or WP_057738415.1

12. Fructose-bisphosphatase, EC 3.1.3.11
   D-Fructose 1,6-bisphosphate + H2O -> D-Fructose 6-phosphate + Phosphate  (cytosol)
   Genes: WP_057737752.1

13. Phosphofructokinase, EC 2.7.1.11
   ATP + D-Fructose 6-phosphate -> ADP + D-Fructose 1,6-bisphosphate + H+  (cytosol)
   Genes: WP_057736098.1

14. Glucose-6-phosphate isomerase, EC 5.3.1.9
   D-Glucose 6-phosphate <-> D-Fructose 6-phosphate  (cytosol)
   Genes: WP_057737282.1

15. Glucose-6-phosphate phosphatase, EC 3.1.3.9
   D-Glucose 6-phosphate + H2O -> D-Glucose + Phosphate  (cytosol)
   Genes: WP_057736537.1

16. Hexokinase (D-glucose:ATP), EC 2.7.1.2
   ATP + D-Glucose -> ADP + D-Glucose 6-phosphate + H+  (cytosol)
   Genes: WP_057735971.1 or WP_083489053.1

17. Glycogen phosphorylase
   Glycogen + Phosphate -> D-Glucose 1-phosphate  (cytosol)

18. Glucose-1-phosphate adenylyltransferase, EC 2.7.7.27
   ATP + D-Glucose 1-phosphate + H+ -> ADPglucose + Diphosphate  (cytosol)
   Genes: WP_057737525.1

19. Glycogen synthase (ADPGlc), EC 2.4.1.21
   ADPglucose -> ADP + Glycogen + H+  (cytosol)

Genes: WP_057738745.1, WP_057735805.1, WP_057737476.1, WP_057737264.1, WP_057737752.1, WP_057736537.1, WP_057735808.1, WP_057736235.1, WP_057737525.1, WP_057735971.1, WP_083489053.1, WP_057736245.1, WP_057736782.1, WP_057738592.1, WP_057736236.1, WP_057736237.1, WP_057736238.1, WP_057736098.1, WP_057737282.1, WP_057735807.1, WP_034988528.1, WP_057735885.1, WP_057736035.1, WP_057736406.1, WP_057737778.1, WP_057736097.1, WP_057735806.1, WP_057738415.1